Butanoate metabolism in Klebsiella huaxiensis
Subsystem of 2153354.10 (emmamglass/ProbioticsAndWomensHealth), a genome-scale metabolic model of Klebsiella huaxiensis. It holds 10 reactions and 13 genes.
The model file names no subsystems; reactions are grouped by the subsystem or pathway that their identifiers have in BiGG, VMH, KEGG or MetaCyc, so a group may be only a fragment of its pathway.
Identifiers like klw:DA718_04950 are KEGG genes, often of other species, which seem to stand in for this genome's matching genes.

reaction | equation | compartment | EC | gene rule | PMID
rxn01686_c: (S,S)-Butane-2,3-diol:NAD+ oxidoreductase | (S,S)-2,3-Butanediol + NAD <=> NADH + H+ + ACTN | cytosol | 1.1.1.76 | klw:DA718_04950 or klw:DA718_20560 | -
rxn01685_c: Acetoin:NAD+ oxidoreductase | ACTN + NAD <=> DTYL + NADH + H+ | cytosol | 1.1.1.-, 1.1.1.304, 1.1.1.5 | klw:DA718_04950 or klw:DA718_20560 | -
rxn15373_c: (R)-Acetoin:NAD+ oxidoreductase | (-)-acetoin + NAD <=> NADH + H+ + DTYL | cytosol | 1.1.1.303 | klw:DA718_04950 or klw:DA718_20560 or cbw:RR42_s0860 | -
rxn02112_c: (R,R)-Butane-2,3-diol:NAD+ oxidoreductase | BDOH + NAD <=> NADH + H+ + ACTN | cytosol | 1.1.1.4 | klw:DA718_04950 or klw:DA718_20560 or cbw:RR42_s0860 | -
rxn34627_c: butanal dehydrogenase | Butanal + NAD + CoA <=> NADH + H+ + Butyryl-CoA | cytosol | 1.2.1.10, 1.2.1.57, 1.2.1.87 | klw:DA718_12105 or klw:DA718_19170 or klw:DA718_25910 or str:Sterm_1044 or klw:DA718_11755 | -
rxn00871_c: Butanoyl-Coa:Phosphate Butanoyltransferase | Phosphate + Butyryl-CoA <=> Butanoylphosphate + CoA | cytosol | 2.3.1.19 | gem:GM21_1110 | -
rxn00160_c: (R)-Malate:NAD+ oxidoreductase (decarboxylating) | D-Malate + NAD <=> NADH + CO2 + Pyruvate | cytosol | 1.1.1.83 | klw:DA718_17670 | -
rxn38972_c: 4-Hydroxybutanoate:NAD+ oxidoreductase | NADH + H+ + 4-Oxobutanoate <=> 4-Hydroxybutanoate + NAD | cytosol | 1.1.1.61, 1.2.1.16 | klw:DA718_29160 | -
rxn25216_c: RXN-8889 | Acetyl-CoA + 4-Hydroxybutanoate <=> 4-Hydroxybutyryl-CoA + Acetate | cytosol | 2.8.3.- | arf:AR1Y2_2846 | -
rxn00803_c: Maleate cis-trans-isomerase | Maleate <=> Fumarate | cytosol | 5.2.1.1 | klw:DA718_25950 | -